Target: A6KFW3
Organism: Rattus norvegicus (translated from human by orthology)
Identifier: A6KFW3

Regulation collected from pathway and interaction resources:
1. Casp3 (Caspase-3) activates A6KFW3 [HPRD, Wang; PMID 11053413]
2. Etv5 induces transcription of A6KFW3 [ExTRI, NTNU.Curated; PMID 22915039]
3. Spi1 represses transcription of A6KFW3 [DoRothEA-A, ExTRI, GEREDB, HTRI, HTRIdb, JASPAR, TRRUST, DoRothEA confidence A; PMID 19076642]